Glycerol degradation via glycerol kinase pathway in Nereida ignava

Class: Polyol metabolism. Proteins placed by automatic annotation (unreviewed entries).

Sub-pathway: sn-glycerol 3-phosphate from glycerol
Step 1 of 1: glycerol kinase (EC 2.7.1.30). Genes: glpK_1 (NIG5292_00208, A0A0U1NHH6), glpK_2 (NIG5292_02492, A0A0U1NPN0)
  glycerol + ATP = sn-glycerol 3-phosphate + ADP + H(+) [RHEA:21644]
